A KEGG organism pathway
Organism: Flavobacterium dauae (Prokaryotes > Bacteria > Bacteroidota > Flavobacterium)
Genes are placed on KEGG's reference pathway by orthology. The organism may not use every step.

Reactions:
- Malonyl-CoA + Acyl-carrier protein => Malonyl-[acyl-carrier protein]. Malonyl-CoA + Acyl-carrier protein <=> CoA + Malonyl-[acyl-carrier protein] (R01626, EC 2.3.1.39). Catalysed by [acyl-carrier-protein] S-malonyltransferase: fabD (NU10_09815).

Other genes on the map:
- NU10_00035: phosphopantetheine-binding protein [K02078]
- NU10_00100: phosphopantetheine-binding protein [K02078]
- NU10_01455: acyl carrier protein [K02078]
- NU10_10800: acyl-ACP desaturase [K03921; EC 1.14.19.2, 1.14.19.11, 1.14.19.26]

Name of this pathway: Mycolic acid biosynthesis - Flavobacterium dauae
KEGG pathway fda00074
Class: Metabolism > Lipid metabolism

Mycolic acids are alpha-alkyl, beta-hydroxy long-chain fatty acids, which are essential components of the cell walls of mycobacteria and related bacteria such as Nocardia and Rhodococcus. The structures of mycolic acids are composed of a meromycolic chain and an alpha-branch. Functional groups and carbon chain lengths vary depending on the genus, species and strain levels of bacteria. Corynebacteria also synthesize mycolic acids, called corynomycolic acids, which are shorter and less modified than mycobacterial mycolic acids. In mycobacteria, the biosynthetic pathway starts with de novo synthesis and elongation of fatty acids by FAS I and FAS II, respectively. FAS II products undergo further elongation, desaturation and modification to produce meromycolic acids, while carboxylation of very-long-chain acyl-CoA further elongated by FAS I yields carboxyacyl-CoA (alpha-branch). Mycolic beta-ketoester formed by condensation of the activated meromycolic chain and the carboxylated acyl chain, upon reduction, leads to the mature mycolate, TMM (trehalose monomycolate). Mycolyltransferase (Ag85) then catalyzes the transfer of a mycolate from TMM to the cell wall arabinogalactan and to other TMMs to form mAGP and TDM (trehalose dimycolate), respectively.
